brassinosteroids inactivation

Organism: Dianthus caryophyllus
Source: CarnationCyc enzyme list, placed on PMN pathways by enzyme name (computationally predicted pathway/genome database)

Reactions in order:
1. castasterone + 3'-phosphoadenylyl-sulfate => a castasterone-sulfate + adenosine 3',5'-bisphosphate (EC 2.8.2; RXN-10876)
   no enzyme is linked to this step in the database
2. brassinolide + 3'-phosphoadenylyl-sulfate => a brassinolide sulfate + adenosine 3',5'-bisphosphate (EC 2.8.2; RXN-10875)
   no enzyme is linked to this step in the database
3. brassinolide + UDP-α-D-glucose => brassinolide-23-O-glucoside + UDP + H+ (EC 2.4.1; RXNQT-4397)
   no enzyme is linked to this step in the database
4. castasterone + UDP-α-D-glucose => castasterone-23-O-glucoside + UDP + H+ (EC 2.4.1; RXNQT-4398)
   no enzyme is linked to this step in the database
5. brassinolide + dioxygen + a reduced two electron carrier => 26-hydroxybrassinolide + H2O + an oxidized electron carrier (RXN-11541)
   enzyme: brassinolide C-26 hydroxylase, encoded by DCA54668, DCA52311, DCA22261, DCA41970, DCA432
6. castasterone + dioxygen + a reduced two electron carrier => 26-hydroxycastasterone + H2O + an oxidized electron carrier (EC 1.14.14; RXN-11540)
   enzyme: castasterone C-26 hydroxylase, encoded by DCA54668, DCA52311, DCA22261, DCA41970, DCA432

Genes (5): DCA54668, DCA52311, DCA22261, DCA41970, DCA432

Identifier: PWY-6546
Pathway class: Metabolite Inactivation; Metabolic Clusters; Plant Hormone Degradation
Linked pathways: brassinolide -> brassinosteroid biosynthesis II -> brassinosteroid biosynthesis I; castasterone -> brassinosteroid biosynthesis II -> brassinosteroid biosynthesis I
Evidence in the reference record: experimental
References: PMID 14605216, 16214889

Summary (from the reference record of this pathway):
Brassinosteroids (BR) are growth-promoting plant hormones. Brassinolide is the most active BR, whereas 26-hydroxybrassinolide is an inactive hormone [PMID 14605216]. Two CYP450s have been identified in Arabidopsis to inactivate BR, however via different biochemical mechanisms. CYP734A1 (previously called CYP72B1) was shown, biochemically and genetically, to be a C-26 hydroxylase that inactivates BR by converting brassinolide and castasteron to 26-hydroxybrassinolide and 26-hydroxycastasterone, respectively [PMID 14605216]. CYP72C1 is a homolog of CYP734A1. Although metabolite analysis of CYP72C1 over-expression mutant indicated that brassinolide, castasterone, 6-deoxocastasterone, 3-dehydro-6-deoxoteasterone, 6-deoxotyphasterol and typhasterol are all potential substrates of CYP72C1, no corresponding C-26 hydroxylation products was found [PMID 15773851]. The mode of action for CYP72C1 is unclear. In addition to 26-hydroxylation, BR may be inactivated by 23-O-glucosulation. Over-expression of the Arabidopsis UDP-glucosyltransferase UGT73C5 in Arabidopsis plants led to BR-deficient phenotypes. Feeding the UGT73C5-overexpressing plants with castasterone (CS) and brassinolide (BL) caused a two orders of magnitude increase of 23-O-glucosides of CS and BL. The results suggested a role of glucosylation by UGT73C5 in BR homeostasis [PMID 16214889]. A brassinosteroid sulfotransferase activity was also found in Arabidopsis which indicating another possible route of BR-inactivation [PMID 17039368].
